Pathway: Pathways of neurodegeneration - multiple diseases - Myotis daubentonii (Daubenton's bat) (part 2 of 2)
KEGG pathway mdt05022
Organism: Myotis daubentonii (Daubenton's bat) (Eukaryotes > Animals > Mammals > Chiroptera)
Genes are placed on KEGG's reference pathway by orthology. The organism may not use every step.

Genes:
NDUFA5 (132242707): NADH dehydrogenase (ubiquinone) 1 alpha subcomplex subunit 5 [K03949]
NDUFA6 (132225843): NADH dehydrogenase (ubiquinone) 1 alpha subcomplex subunit 6 [K03950]
NDUFA7 (132234675): NADH dehydrogenase (ubiquinone) 1 alpha subcomplex subunit 7 [K03951]
NDUFA8 (132212306): NADH dehydrogenase (ubiquinone) 1 alpha subcomplex subunit 8 [K03952]
NDUFA9 (132228036): NADH dehydrogenase (ubiquinone) 1 alpha subcomplex subunit 9 [K03953]
NDUFA10 (132238422): NADH dehydrogenase (ubiquinone) 1 alpha subcomplex subunit 10 [K03954]
NDUFAB1 (132232663): NADH dehydrogenase (ubiquinone) 1 alpha/beta subcomplex 1, acyl-carrier protein [K03955]
NDUFA11 (132235137): NADH dehydrogenase (ubiquinone) 1 alpha subcomplex subunit 11 [K03956]
NDUFB1 (132230438): NADH dehydrogenase (ubiquinone) 1 beta subcomplex subunit 1 [K03957]
NDUFB2 (132242839): NADH dehydrogenase (ubiquinone) 1 beta subcomplex subunit 2 [K03958]
NDUFB3 (132238112): NADH dehydrogenase (ubiquinone) 1 beta subcomplex subunit 3 [K03959]
NDUFB4 (132230368): NADH dehydrogenase (ubiquinone) 1 beta subcomplex subunit 4 [K03960]
NDUFB5 (132230135): NADH dehydrogenase (ubiquinone) 1 beta subcomplex subunit 5 [K03961]
132233203: NADH dehydrogenase (ubiquinone) 1 beta subcomplex subunit 5 [K03961]
NDUFB6 (132212058): NADH dehydrogenase (ubiquinone) 1 beta subcomplex subunit 6 [K03962]
NDUFB7 (132234978): NADH dehydrogenase (ubiquinone) 1 beta subcomplex subunit 7 [K03963]
NDUFB8 (132214240): NADH dehydrogenase (ubiquinone) 1 beta subcomplex subunit 8 [K03964]
NDUFB9 (132219963): NADH dehydrogenase (ubiquinone) 1 beta subcomplex subunit 9 [K03965]
NDUFB10 (132232926): NADH dehydrogenase (ubiquinone) 1 beta subcomplex subunit 10 [K03966]
NDUFC1 (132235520): NADH dehydrogenase (ubiquinone) 1 subunit C1 [K03967]
NDUFC2 (132240755): NADH dehydrogenase (ubiquinone) 1 subunit C2 [K03968]
CHRM1 (132241498): muscarinic acetylcholine receptor M1 [K04129]
CHRM3 (132222377): muscarinic acetylcholine receptor M3 [K04131]
CHRM5 (132239384): muscarinic acetylcholine receptor M5 [K04133]
GPR37 (132242716): prosaposin receptor [K04243]
PPP3CB (132214826): serine/threonine-protein phosphatase 2B catalytic subunit beta isoform isoform X1 [K04348; EC 3.1.3.16]
PPP3CA (132215747): protein phosphatase 3 catalytic subunit alpha isoform X1 [K04348; EC 3.1.3.16]
PPP3CC (132234728): serine/threonine-protein phosphatase 2B catalytic subunit gamma isoform isoform X1 [K04348; EC 3.1.3.16]
BDNF (132241082): LOW QUALITY PROTEIN: brain-derived neurotrophic factor [K04355]
BRAF (132242840): serine/threonine-protein kinase B-raf isoform X1 [K04365; EC 2.7.11.1]
RAF1 (132215436): RAF proto-oncogene serine/threonine-protein kinase isoform X1 [K04366; EC 2.7.11.1]
MAP2K1 (132235370): dual specificity mitogen-activated protein kinase kinase 1 [K04368; EC 2.7.12.2]
MAP2K2 (132235183): dual specificity mitogen-activated protein kinase kinase 2 isoform X1 [K04369; EC 2.7.12.2]
MAPK1 (132222289): mitogen-activated protein kinase 1 [K04371; EC 2.7.11.24]
MAPK3 (132232782): mitogen-activated protein kinase 3 [K04371; EC 2.7.11.24]
ATF4 (132226928): cyclic AMP-dependent transcription factor ATF-4 [K04374]
MAPT (132218542): microtubule-associated protein tau isoform X1 [K04380]
IL1A (132213109): interleukin-1 alpha [K04383]
AXIN2 (132218613): axin 2 [K04385]
FASLG (132220415): tumor necrosis factor ligand superfamily member 6 [K04389]
FAS (132214976): tumor necrosis factor receptor superfamily member 6 isoform X1 [K04390]
132217017: Ras-related C3 botulinum toxin substrate 1 [K04392]
RAC1 (132236015): ras-related C3 botulinum toxin substrate 1 isoform X1 [K04392]
CASP7 (132214348): caspase 7 [K04397; EC 3.4.22.60]
CASP8 (132238125): caspase-8 isoform X1 [K04398; EC 3.4.22.61]
CASP9 (132231654): caspase-9 [K04399; EC 3.4.22.62]
MAP3K10 (132216892): mitogen-activated protein kinase kinase kinase 10 isoform X1 [K04418; EC 2.7.11.25]
MAP3K5 (132236918): mitogen-activated protein kinase kinase kinase 5 isoform X1 [K04426; EC 2.7.11.25]
MAP2K7 (132234663): dual specificity mitogen-activated protein kinase kinase 7 isoform X1 [K04431; EC 2.7.12.2]
MAP2K3 (132217892): dual specificity mitogen-activated protein kinase kinase 3 isoform X1 [K04432; EC 2.7.12.2]
MAP2K6 (132219031): dual specificity mitogen-activated protein kinase kinase 6 isoform X1 [K04433; EC 2.7.12.2]
MAPK8 (132214715): mitogen-activated protein kinase 8 isoform X1 [K04440; EC 2.7.11.24]
MAPK10 (132216708): mitogen-activated protein kinase 10 isoform X1 [K04440; EC 2.7.11.24]
MAPK9 (132234601): mitogen-activated protein kinase 9 isoform X1 [K04440; EC 2.7.11.24]
MAPK11 (132226843): mitogen-activated protein kinase 11 isoform X1 [K04441; EC 2.7.11.24]
MAPK12 (132226858): mitogen-activated protein kinase 12 isoform X1 [K04441; EC 2.7.11.24]
MAPK13 (132237408): mitogen-activated protein kinase 13 [K04441; EC 2.7.11.24]
MAPK14 (132237411): mitogen-activated protein kinase 14 isoform X1 [K04441; EC 2.7.11.24]
DDIT3 (132227812): DNA damage-inducible transcript 3 protein [K04452]
PSEN1 (132231756): presenilin 1 [K04505; EC 3.4.23.-]
CAMK2B (132211241): calcium/calmodulin-dependent protein kinase (CaM kinase) II [K04515; EC 2.7.11.17]
CAMK2G (132214811): calcium/calmodulin-dependent protein kinase (CaM kinase) II [K04515; EC 2.7.11.17]
CAMK2D (132234551): calcium/calmodulin-dependent protein kinase (CaM kinase) II [K04515; EC 2.7.11.17]
CAMK2A (132235849): calcium/calmodulin-dependent protein kinase (CaM kinase) II [K04515; EC 2.7.11.17]
IL1B (132213110): interleukin-1 beta [K04519]
APP (132230003): amyloid beta A4 protein [K04520]
PSEN2 (132222537): presenilin 2 [K04522; EC 3.4.23.-]
SNCA (132216263): alpha-synuclein [K04528]
HTT (132222033): (RefSeq) huntingtin isoform X1 [K04533]
132229219: ubiquitin-conjugating enzyme E2 L3-like isoform X1 [K04552; EC 2.3.2.23]
UBE2L6 (132241158): ubiquitin/ISG15-conjugating enzyme E2 L6 [K04553; EC 2.3.2.23]
UBE2J2 (132231805): ubiquitin-conjugating enzyme E2 J2 [K04554; EC 2.3.2.23]
UBE2G2 (132229967): ubiquitin-conjugating enzyme E2 G2 [K04555; EC 2.3.2.23]
PRKN (132236719): parkin [K04556; EC 2.3.2.31]
SEPTIN5 (132222106): septin 5 [K04557]
SNCAIP (132233321): synphilin-1 [K04558]
HIP1 (132233201): huntingtin interacting protein 1 [K04559]
STX1A (132233189): syntaxin 1A [K04560]
SOD1 (132229827): superoxide dismutase, Cu-Zn family [K04565; EC 1.15.1.1]
CCS (132241369): copper chaperone for superoxide dismutase [K04569]
BCL2L1 (132239491): bcl-2-like protein 1 [K04570]
NEFL (132234705): neurofilament light polypeptide [K04572]
NEFM (132234706): neurofilament medium polypeptide (neurofilament 3) [K04573]
NEFH (132221654): neurofilament heavy polypeptide [K04574]
ALS2 (132238123): amyotrophic lateral sclerosis 2 protein [K04575]
GRM1 (132236965): metabotropic glutamate receptor 1 [K04603]
GRM5 (132240693): metabotropic glutamate receptor 5 [K04604]
132212019: guanine nucleotide-binding protein G(q) subunit alpha [K04634]
IFT57 (132230442): intraflagellar transport protein 57 [K04638]
DCTN1 (132213195): dynactin 1 [K04648]
BID (132228218): BH3 interacting domain death agonist [K04726]
RELA (132241412): transcription factor p65 isoform X1 [K04735]
132240571: caspase 12 [K04741; EC 3.4.22.-]
CHRNA7 (132222750): nicotinic acetylcholine receptor alpha-7 [K04809]
CACNA1B (132212581): voltage-dependent N-type calcium channel subunit alpha-1B isoform X1 [K04849]
CACNA1C (132228098): voltage-dependent L-type calcium channel subunit alpha-1C isoform X1 [K04850]
CACNA1D (132215285): LOW QUALITY PROTEIN: voltage-dependent L-type calcium channel subunit alpha-1D [K04851]
CACNA1F (132224732): voltage-dependent L-type calcium channel subunit alpha-1F [K04853]
CACNA1S (132222573): voltage-dependent L-type calcium channel subunit alpha-1S isoform X1 [K04857]
ITPR1 (132215779): inositol 1,4,5-trisphosphate receptor type 1 isoform X1 [K04958]
ITPR2 (132227391): inositol 1,4,5-trisphosphate receptor type 2 isoform X1 [K04959]
ITPR3 (132237456): inositol 1,4,5-trisphosphate receptor type 3 [K04960]
RYR1 (132216944): ryanodine receptor 1 [K04961]
RYR2 (132222594): ryanodine receptor 2 [K04962]
RYR3 (132239416): ryanodine receptor 3 [K04963]
TRPC3 (132234578): transient receptor potential cation channel subfamily C member 3 [K04966]
SLC6A3 (132233639): solute carrier family 6 (neurotransmitter transporter, dopamine) member 3 [K05036]
TNFRSF1B (132231670): (RefSeq) tumor necrosis factor receptor superfamily member 1B [K05141]
GRIA1 (132235885): glutamate receptor 1 [K05197]
GRIA2 (132235411): glutamate receptor 2 [K05198]
132225065: glutamate receptor 3 [K05199]
GRIA4 (132240573): glutamate receptor 4 [K05200]
GRIN1 (132212602): glutamate receptor ionotropic, NMDA 1 isoform X1 [K05208]
GRIN2A (132232585): glutamate receptor ionotropic, NMDA 2A [K05209]
GRIN2B (132227322): glutamate receptor ionotropic, NMDA 2B [K05210]
GRIN2C (132219078): glutamate receptor ionotropic, NMDA 2C [K05211]
GRIN2D (132216644): glutamate receptor ionotropic, NMDA 2D [K05212]
IL6 (132243029): interleukin-6 [K05405]
TBK1 (132227867): serine/threonine-protein kinase TBK1 isoform X1 [K05410; EC 2.7.11.10]
CSF1 (132220680): macrophage colony-stimulating factor 1 isoform X1 [K05453]
UCHL1 (132219889): ubiquitin carboxyl-terminal hydrolase L1 [K05611; EC 3.4.19.12]
PRNP (132239393): prion protein [K05634]
PARK7 (132231727): protein DJ-1 [K05687; EC 3.5.1.124]
PINK1 (132231575): PTEN induced putative kinase 1 [K05688; EC 2.7.11.1]
ATP2A3 (132218191): sarcoplasmic/endoplasmic reticulum calcium ATPase 3 isoform X1 [K05853; EC 7.2.2.10]
ATP2A2 (132222012): sarcoplasmic/endoplasmic reticulum calcium ATPase 2 [K05853; EC 7.2.2.10]
ATP2A1 (132232806): sarcoplasmic/endoplasmic reticulum calcium ATPase 1 isoform X1 [K05853; EC 7.2.2.10]
PLCB2 (132239051): 1-phosphatidylinositol 4,5-bisphosphate phosphodiesterase beta-2 [K05858; EC 3.1.4.11]
PLCB4 (132239361): 1-phosphatidylinositol 4,5-bisphosphate phosphodiesterase beta-4 isoform X1 [K05858; EC 3.1.4.11]
PLCB1 (132239363): 1-phosphatidylinositol 4,5-bisphosphate phosphodiesterase beta-1 isoform X1 [K05858; EC 3.1.4.11]
PLCB3 (132241471): 1-phosphatidylinositol 4,5-bisphosphate phosphodiesterase beta-3 [K05858; EC 3.1.4.11]
VDAC1 (132235649): voltage-dependent anion channel protein 1 [K05862]
132211526: solute carrier family 25 (mitochondrial adenine nucleotide translocator), member 4/5/6/31 [K05863]
SLC25A6 (132224881): solute carrier family 25 (mitochondrial adenine nucleotide translocator), member 4/5/6/31 [K05863]
SLC25A5 (132225095): solute carrier family 25 (mitochondrial adenine nucleotide translocator), member 4/5/6/31 [K05863]
SLC25A4 (132228740): solute carrier family 25 (mitochondrial adenine nucleotide translocator), member 4/5/6/31 [K05863]
SLC25A31 (132234306): solute carrier family 25 (mitochondrial adenine nucleotide translocator), member 4/5/6/31 [K05863]
PPID (132235417): peptidyl-prolyl isomerase D [K05864; EC 5.2.1.8]
MFN2 (132231672): mitofusin 2 [K06030; EC 3.6.5.-]
PPP3R2 (132212793): calcineurin subunit B type 2 [K06268]
PPP3R1 (132213277): calcineurin subunit B type 1 isoform X1 [K06268]
132224048: 26S proteasome regulatory subunit N13 [K06691]
ADRM1 (132239168): proteasomal ubiquitin receptor ADRM1 isoform X1 [K06691]
PSMD9 (132222285): 26S proteasome non-ATPase regulatory subunit 9 [K06693]
MTOR (132231688): serine/threonine-protein kinase mTOR [K07203; EC 2.7.11.1]
TUBAL3 (132215246): (RefSeq) tubulin alpha chain-like 3 isoform X1 [K07374]
132221234: tubulin alpha-1B chain-like [K07374]
132221939: tubulin alpha-3 chain isoform X1 [K07374]
132222152: tubulin alpha-3 chain [K07374]
TUBA1B (132227542): (RefSeq) tubulin alpha-1B chain [K07374]
132227545: tubulin alpha-1A chain [K07374]
132227546: tubulin alpha-1C chain [K07374]
PEX26 (132228220): tubulin alpha-8 chain isoform X1 [K07374]
TUBA4A (132238258): (RefSeq) tubulin alpha-4A chain [K07374]
132238261: tubulin alpha-1D chain [K07374]
132242946: tubulin alpha-1C chain-like [K07374]
TUBB4B (132212600): tubulin beta [K07375]
TUBB3 (132216290): tubulin beta [K07375]
132230668: tubulin beta [K07375]
132230669: tubulin beta [K07375]
TUBB4A (132235116): tubulin beta [K07375]
TUBB (132237534): tubulin beta [K07375]
TUBB1 (132239189): tubulin beta [K07375]
TUBB6 (132239800): tubulin beta [K07375]
PRPH (132227547): peripherin [K07607]
KRAS (132227384): GTPase KRas isoform X1 [K07827]
NRAS (132221210): GTPase NRas [K07828]
RAB1A (132213296): Ras-related protein Rab-1A [K07874]
RAB5A (132215601): ras-related protein Rab-5A isoform X1 [K07887]
RAB8A (132234880): Ras-related protein Rab-8A [K07901]
RAB39B (132223867): Ras-related protein Rab-39B [K07925]
ULK2 (132217941): serine/threonine-protein kinase ULK2 [K08269; EC 2.7.11.1]
132222019: autophagy-related protein 13 [K08331]
ATG13 (132241206): autophagy-related protein 13 [K08331]
PIK3R4 (132215570): phosphoinositide-3-kinase, regulatory subunit 4 [K08333; EC 2.7.11.1]
132222384: beclin-2-like [K08334]
HTRA2 (132213178): HtrA serine peptidase 2 [K08669; EC 3.4.21.108]
HSD17B10 (132224076): 3-hydroxyacyl-CoA dehydrogenase / 3-hydroxy-2-methylbutyryl-CoA dehydrogenase [K08683; EC 1.1.1.35, 1.1.1.178]
132226464: 3-hydroxyacyl-CoA dehydrogenase / 3-hydroxy-2-methylbutyryl-CoA dehydrogenase [K08683; EC 1.1.1.35, 1.1.1.178]
CYCS (132243042): cytochrome c [K08738]
UBB (132217953): ubiquitin B/C [K08770]
UBC (132221809): ubiquitin B/C [K08770]
132242709: ubiquitin B/C [K08770]
LRRK2 (132227454): leucine-rich repeat kinase 2 [K08844; EC 2.7.11.1]
ARAF (132224643): serine/threonine-protein kinase A-Raf isoform X1 [K08845; EC 2.7.11.1]
ERN1 (132219308): serine/threonine-protein kinase/endoribonuclease IRE1 [K08852; EC 2.7.11.1, 3.1.26.-]
EIF2AK3 (132230629): eukaryotic translation initiation factor 2-alpha kinase 3 [K08860; EC 2.7.11.1]
CSNK1E (132226969): casein kinase 1, epsilon [K08960; EC 2.7.11.1]
XBP1 (132221758): X box-binding protein 1 [K09027]
ATF6 (132220722): cyclic AMP-dependent transcription factor ATF-6 alpha [K09054]
HSPA5 (132212385): endoplasmic reticulum chaperone BiP [K09490; EC 5.6.1.10]
PPIF (132214788): peptidyl-prolyl isomerase F (cyclophilin D) [K09565; EC 5.2.1.8]
KIF5A (132227815): kinesin family member 5 (plus-end-directed kinesin ATPase) [K10396; EC 5.6.1.3]
KIF5C (132238652): kinesin family member 5 (plus-end-directed kinesin ATPase) [K10396; EC 5.6.1.3]
KIF5B (132243053): kinesin family member 5 (plus-end-directed kinesin ATPase) [K10396; EC 5.6.1.3]
KLC3 (132216736): (RefSeq) kinesin light chain 3 isoform X1 [K10407]
KLC1 (132228633): (RefSeq) kinesin light chain 1 isoform X1 [K10407]
KLC4 (132237305): (RefSeq) kinesin light chain 4 isoform X1 [K10407]
KLC2 (132241380): (RefSeq) kinesin light chain 2 isoform X1 [K10407]
DNAH6 (132213148): dynein axonemal heavy chain [K10408]
DNAH12 (132215262): dynein axonemal heavy chain [K10408]
DNAH1 (132215321): dynein axonemal heavy chain [K10408]
DNAH9 (132217996): dynein axonemal heavy chain [K10408]
DNAH2 (132218055): dynein axonemal heavy chain [K10408]
DNAH17 (132219169): dynein axonemal heavy chain [K10408]
DNAH10 (132222267): dynein axonemal heavy chain [K10408]
DNAH14 (132222642): dynein axonemal heavy chain [K10408]
DNAH3 (132232634): dynein axonemal heavy chain [K10408]
DNAH5 (132233682): dynein axonemal heavy chain [K10408]
DNAH8 (132236564): dynein axonemal heavy chain [K10408]
DNAH7 (132238069): dynein axonemal heavy chain [K10408]
DNAH11 (132243024): dynein axonemal heavy chain [K10408]
DNAI1 (132211698): dynein axonemal intermediate chain 1 [K10409]
DNAL1 (132231690): dynein axonemal light chain 1 [K10411]
DNAL4 (132226955): dynein axonemal light chain 4 [K10412]
DCTN2 (132227811): dynactin 2 [K10424]
DCTN3 (132212089): dynactin 3 [K10425]
DCTN4 (132235855): dynactin 4 [K10426]
DCTN5 (132232666): dynactin 5 [K10427]
132232917: dynactin 5 [K10427]
DCTN6 (132228672): dynactin 6 [K10428]
MAP1LC3A (132239545): microtubule-associated protein 1 light chain [K10435]
132241878: microtubule-associated protein 1 light chain [K10435]
UBE2G1 (132218188): ubiquitin-conjugating enzyme E2 G1 [K10575; EC 2.3.2.23]
UBE2J1 (132237084): ubiquitin-conjugating enzyme E2 J1 [K10578; EC 2.3.2.23]
UBA7 (132215847): ubiquitin-activating enzyme E1-like [K10698; EC 6.2.1.45]
VAPB (132239205): vesicle-associated membrane protein-associated protein B [K10707]
SEM1 (132242967): 26S proteasome complex subunit SEM1 isoform X1 [K10881]
DNAI2 (132217883): dynein axonemal intermediate chain 2 [K11143]
NDUFB11 (132223952): NADH dehydrogenase (ubiquinone) 1 beta subcomplex subunit 11 [K11351]
132212779: NADH dehydrogenase [ubiquinone] 1 alpha subcomplex subunit 12-like [K11352]
132224077: NADH dehydrogenase [ubiquinone] 1 alpha subcomplex subunit 12 [K11352]
NDUFA13 (132234766): NADH dehydrogenase (ubiquinone) 1 alpha subcomplex subunit 13 [K11353]
TOMM40 (132216752): mitochondrial import receptor subunit TOM40 [K11518]
TOMM40L (132221204): mitochondrial import receptor subunit TOM40 [K11518]
DERL1 (132219565): Derlin-1 [K11519]
CDK5R1 (132218374): cyclin-dependent kinase 5 activator 1 [K11716]
DLG4 (132218093): discs large protein 4 [K11828]
ATXN3 (132230399): ataxin-3 [K11863; EC 3.4.22.-]
PTGS2 (132221347): prostaglandin G/H synthase 2 [K11987; EC 1.14.99.1]
CHMP2B (132230500): charged multivesicular body protein 2B [K12192]
TANK (132238598): TRAF family member-associated NF-kappa-B activator isoform X1 [K12650]
132213372: RNA-binding protein FUS [K13098]
FUS (132232704): RNA-binding protein FUS [K13098]
NOS1 (132222309): nitric-oxide synthase, brain [K13240; EC 1.14.13.39]
NOS2 (132218331): nitric-oxide synthase, inducible [K13241; EC 1.14.13.39]
VCP (132212105): (RefSeq) transitional endoplasmic reticulum ATPase isoform X1 [K13525]
BAK1 (132237459): Bcl-2 homologous antagonist/killer [K14021]
SQSTM1 (132234600): sequestosome-1 [K14381]
132230769: voltage-dependent anion-selective channel protein 2-like [K15040]
VDAC3 (132228602): voltage-dependent anion channel protein 3 [K15041]
PDYN (132239437): proenkephalin B (prodynorphin) [K15840]
ACTR1B (132213042): centractin [K16575]
ACTR1A (132214283): centractin [K16575]
ACTR10 (132233799): actin-related protein 10 [K16576]
RB1CC1 (132219979): RB1-inducible coiled-coil protein 1 [K17589]
ZFYVE1 (132231863): zinc finger FYVE domain-containing protein 1 [K17603]
ATG14 (132234343): beclin 1-associated autophagy-related key regulator [K17889]
ATG2B (132229342): autophagy-related protein 2 [K17906]
ATG2A (132241451): autophagy-related protein 2 [K17906]
WIPI1 (132218621): autophagy-related protein 18 [K17908]
WIPI2 (132236034): autophagy-related protein 18 [K17908]
AMBRA1 (132241211): activating molecule in BECN1-regulated autophagy protein 1 [K17985]
SPG11 (132238115): spatacsin [K19026]
PRKCB (132232673): protein kinase C beta type isoform X1 [K19662; EC 2.7.11.13]
PRKCG (132216549): protein kinase C gamma type [K19663; EC 2.7.11.13]
AGER (132237699): receptor for advanced glycosylation end products [K19722]
OPTN (132242361): optineurin [K19946]
SIGMAR1 (132212091): sigma non-opioid intracellular receptor [K20719]
MCU (132214842): calcium uniporter protein, mitochondrial [K20858]
NRBF2 (132214928): nuclear receptor-binding factor 2 [K21246]
MFN1 (132230129): mitofusin 1 [K21356; EC 3.6.5.-]
ULK1 (132222052): serine/threonine-protein kinase ULK1 [K21357; EC 2.7.11.1]
CYBB (132224455): NADPH oxidase 2 [K21421; EC 1.-.-.-]
NOX4 (132240688): NADPH oxidase 4 [K21423; EC 1.6.3.-]
FIG4 (132237004): phosphatidylinositol 3,5-bisphosphate 5-phosphatase [K22913; EC 3.1.3.-]
TARDBP (132231693): (RefSeq) TAR DNA-binding protein 43 [K23600]
C9orf72 (132211845): guanine nucleotide exchange protein C9orf72 [K23609]
WDR41 (132233503): WD repeat-containing protein 41 [K23610]
SMCR8 (132217927): guanine nucleotide exchange protein SMCR8 [K23611]
ATXN1L (132217390): ataxin-1 [K23616]
ATXN1 (132230747): ataxin-1 [K23616]
ATXN2 (132221843): (RefSeq) ataxin-2 isoform X1 [K23625]
ATXN2L (132232803): (RefSeq) ataxin-2-like protein isoform X1 [K23625]
SPTBN2 (132241353): spectrin beta, non-erythrocytic 2 [K23932]
